Protoheme biosynthesis in Winogradskyella psychrotolerans RS-3

Class: Porphyrin-containing compound metabolism. Proteins placed by automatic annotation (unreviewed entries).

Sub-pathway: protoheme from protoporphyrin-IX
Step 1 of 1: protoporphyrin ferrochelatase (EC 4.98.1.1); coproporphyrin ferrochelatase (EC 4.99.1.9). Genes: hemH (ADIWIN_2779, S7WZT7)
  heme b + 2 H(+) = protoporphyrin IX + Fe(2+) [RHEA:22584]
  Fe-coproporphyrin III + 2 H(+) = coproporphyrin III + Fe(2+) [RHEA:49572]
